Fatty acid beta-oxidation in Geodermatophilus normandii

Class: Lipid metabolism. Proteins placed by automatic annotation (unreviewed entries).

Member: 3-hydroxyacyl-CoA dehydrogenase (EC 1.1.1.35). Genes: JD79_02815 (A0A317QPS1)
  a (3S)-3-hydroxyacyl-CoA + NAD(+) = a 3-oxoacyl-CoA + NADH + H(+) [RHEA:22432]
